Organism: Rattus norvegicus (translated from human by orthology)
Evidence: text mining, prediction, high-throughput screens or automatic expansion of pathway diagrams; not curated as such by hand

Text-mined or predicted regulation:
1. A0A0G2JSI8 regulates transcription of [this gene product] [HTRIdb, PAZAR, DoRothEA confidence D; PMID 20610535]
2. Transcription factors without a cited paper, each regulates transcription of [this gene product]: A0A8I5ZJF5, A0A8I5ZRK7, A6HJ62, A6HRJ3, A6HTZ6, A6IQQ6, A6JIQ4, A6JMJ5, A6K2T4, A6KIC0, Adnp, Arid3a, Brf2, Creb1, Cux1, Elk1, Etv1, Foxk2, Hbp1, Klf1, Klf5, Maf, Mxi1, Nr1h2, Nr2f2, Six5, Sox9, Sp4, Srebf2, Tfdp1, Tgif2, Thap1, Zbtb7a, Zc3h8, Zeb1, Zhx2, Zkscan1, Znf24 [ReMap, DoRothEA confidence D]; A0A8I5ZMQ8, Fos, Foxa1, Foxp1, Hnf4a, Mitf, Prdm14, Tfap2c [PAZAR, DoRothEA confidence D]; A0A8I6ASJ8, A6JL60, Tbp [ENCODE-proximal, ReMap, DoRothEA confidence D]; A6KC47, Ets1 [PAZAR, ReMap, DoRothEA confidence B]; Bdp1, Ep300, Gtf2b, Hsf1, Polr3a, Sp2 [ENCODE-proximal]; Egr1, Zfp263 [ENCODE-proximal, PAZAR, DoRothEA confidence D]; Mbd1 [ARACNe-GTEx, ReMap, DoRothEA confidence C]

Target: Trim41
Identifier: A0A8I6AF80